# Pld1
Organism: Rattus norvegicus (translated from human by orthology)
Evidence: text mining, prediction, high-throughput screens or automatic expansion of pathway diagrams; not curated as such by hand
Identifier: F1LMG4

Text-mined or predicted regulation:
- Rps6ka3 acts on Pld1 [REACH, Sparser; PMID 26437780, 30728767]
- Cebpb (CCAAT/enhancer-binding protein beta) induces transcription of Pld1 [ExTRI, GEREDB, ReMap, DoRothEA confidence D; PMID 19950202]
- Transcription factors without a cited paper, each regulates transcription of Pld1: A0A0G2JSI8, A0A0G2K7Q3, A0A8I5ZW83, A6HB98, A6HC66, A6HID6, A6HIJ2, A6HRJ3, A6IHU9, A6IUK8, A6JX14, A6K0R2, A6KIC0, Adnp, Arid3a, Arnt, Atf7, Bhlhe40, Brf2, Cdx2, Cebpd, Cux1, Esrra, Etv4, Fosl1, Fosl2, Foxk2, Foxm1, Foxo1, Foxp1, Gata1, Grhl2, Gtf2b, Hhex, Hmbox1, Hnf1b, Hoxb7, Ikzf1, Irf9, Mafb, Maff, Mafg, Mbd3, Meis2, Mnt, Myc, Mynn, Ncoa3, Nfic, Nfkb2, Nr1h2, Nr2f2, Nr3c1, Onecut1, Pax8, Q6MG87, Rela, Runx2, Setdb1, Smad1, Sox10, Sox11, Sox13, Sox6, Sox9, Tal1, Tbp, Tead4, Terf1, Tgif2, Tp63, Twist1, Zeb2, Zfp658, Zhx2, Znf750 [ReMap, DoRothEA confidence D]; A0A8I5ZMQ8, Egr1, Esr1, Tfap2c [PAZAR, DoRothEA confidence D]; A6K7B1, Jun, Jund [ENCODE-proximal, ReMap, DoRothEA confidence D]; Ebf1 [ARACNe-GTEx, ENCODE-proximal, ReMap, DoRothEA confidence C]; Elf3 [JASPAR, ReMap, DoRothEA confidence C]; Ep300 [ENCODE-proximal]; Fos, Gata2, Gata3, Hnf4a, Mitf, Spi1, Tp53 [PAZAR, ReMap, DoRothEA confidence B]; Foxa1 [ENCODE-proximal, PAZAR, ReMap, DoRothEA confidence B]; Meis1, Pdx1 [HOCOMOCO, ReMap, DoRothEA confidence C]